EMBL GEMs Comamonas composti DSM 21721: Aromatic Compounds Degradation, B Ketoadipate pathway
Organism: Comamonas composti DSM 21721
10 reactions and 8 genes.
The model file names no subsystems; reactions are grouped by the subsystem or pathway that their identifiers have in BiGG, VMH, KEGG or MetaCyc, so a group may be only a fragment of its pathway.

1. 4 hydroxybenzoate NADPHoxygen oxidoreductase  3 hydroxylating, EC 1.14.13.33
   4-Hydroxybenzoate + H+ + Nicotinamide adenine dinucleotide phosphate - reduced + O2 => H2O + Nicotinamide adenine dinucleotide phosphate + 3,4-Dihydroxybenzoate  (cytosol)
   Genes: WP_027016043.1

2. Benzoate 1,2-dioxygenase, EC 1.14.12.10
   H+ + Nicotinamide adenine dinucleotide - reduced + O2 + Benzoate => Nicotinamide adenine dinucleotide + Cis-1,2-Dihydroxycyclohexa-3,5-diene-1-carboxylate  (cytosol)

3. 1,2-dihydrodihydroxybenzoate dehydrogenase, EC 1.3.1.25
   Nicotinamide adenine dinucleotide + Cis-1,2-Dihydroxycyclohexa-3,5-diene-1-carboxylate => CO2 + Nicotinamide adenine dinucleotide - reduced + Catechol  (cytosol)

4. Catechol 1,2-dioxygenase;, EC 1.13.11.1
   O2 + Catechol => 2 H+ + Cis,cis-Muconate  (cytosol)

5. Muconate cycloisomerase, EC 5.5.1.1
   H+ + Cis,cis-Muconate <=> Mucolactone  (cytosol)

6. Mucolactone isomerase, EC 5.3.3.4
   Mucolactone <=> 5-Oxo-4,5-dihydrofuran-2-acetate  (cytosol)
   Genes: WP_027014045.1

7. 3-oxoadipate enol-lactone hydrolase, EC 3.1.1.24
   H2O + 5-Oxo-4,5-dihydrofuran-2-acetate => H+ + 3-Oxoadipate  (cytosol)
   Genes: WP_027014040.1

8. 3-oxoadipate CoA-transferase, EC 2.8.3.6
   Succinyl-CoA + 3-Oxoadipate => 3-Oxoadipyl-CoA + Succinate  (cytosol)
   Genes: WP_027014037.1 and WP_027014038.1

9. VanillinNAD oxidoreductase, EC 1.2.1.67
   H2O + Nicotinamide adenine dinucleotide + Vanillin => 2 H+ + Nicotinamide adenine dinucleotide - reduced + Vanillate  (cytosol)
   Genes: WP_027016737.1

10. Vanillateoxygen oxidoreductase  demethylating, EC 1.14.13.82
   H+ + Nicotinamide adenine dinucleotide - reduced + O2 + Vanillate => Formaldehyde + H2O + Nicotinamide adenine dinucleotide + 3,4-Dihydroxybenzoate  (cytosol)
   Genes: WP_027015092.1 and WP_027015096.1

Genes: WP_027014037.1, WP_027014038.1, WP_027016043.1, WP_027014045.1, WP_027014040.1, WP_027016737.1, WP_027015092.1, WP_027015096.1